D-alanine biosynthesis in Giesbergeria anulus

Class: Amino-acid biosynthesis. Proteins placed by automatic annotation (unreviewed entries).

Sub-pathway: D-alanine from L-alanine
Step 1 of 1: alanine racemase (EC 5.1.1.1). Genes: SAMN02982919_02533 (A0A1H9PUL6)
  L-alanine = D-alanine [RHEA:20249]
